# Novobiocin biosynthesis - Thermococcus kodakarensis
KEGG pathway tko00401
Organism: Thermococcus kodakarensis (Prokaryotes > Archaea > Methanobacteriota > Thermococcus)
Derived from the reference map by orthology, which does not show that the pathway is active here.
Class: Metabolism > Biosynthesis of other secondary metabolites

## Reactions
  L-Tyrosine <=> 3-(4-Hydroxyphenyl)pyruvate. L-Tyrosine + 2-Oxoglutarate <=> 3-(4-Hydroxyphenyl)pyruvate + L-Glutamate (R00734, EC 2.6.1.1, 2.6.1.9). Catalysed by aspartate aminotransferase: TK0260, TK2268; histidinol-phosphate aminotransferase: TK0250, TK0864.
  Prephenate => 3-(4-Hydroxyphenyl)pyruvate. Prephenate + NAD+ <=> 3-(4-Hydroxyphenyl)pyruvate + CO2 + NADH + H+ (R01728, EC 1.3.1.12). Catalysed by prephenate dehydrogenase: TK0259.
